N-Glycan biosynthesis - Gavialis gangeticus (Gharial)
KEGG pathway ggn00510
Organism: Gavialis gangeticus (Gharial) (Eukaryotes > Animals > Reptiles > Crocodylia)
The steps and any description are KEGG's general ones. This genome's genes are matched to them by orthology.
Class: Metabolism > Glycan biosynthesis and metabolism

## N-glycan biosynthesis, complex type (module M00075, complete in this genome)
1) (GlcNAc)3 (Man)5 (Asn)1 => (GlcNAc)3 (Man)3 (Asn)1. G00013 + 2 H2O <=> G00014 + 2 alpha-D-Mannose (R05984, EC 3.2.1.114). Catalysed by alpha-mannosidase II: MAN2A1 (109297471).
2) (GlcNAc)3 (Man)3 (Asn)1 => (GlcNAc)4 (Man)3 (Asn)1. UDP-N-acetyl-D-glucosamine + G00014 <=> UDP + G00015 (R05985, EC 2.4.1.143). Catalysed by alpha-1,6-mannosyl-glycoprotein beta-1,2-N-acetylglucosaminyltransferase: MGAT2 (109299270).
3) (GlcNAc)4 (Man)3 (Asn)1 => (GlcNAc)5 (Man)3 (Asn)1. UDP-N-acetyl-D-glucosamine + G00015 <=> UDP + G00019 (R05986, EC 2.4.1.144). Catalysed by beta-1,4-mannosyl-glycoprotein beta-1,4-N-acetylglucosaminyltransferase: MGAT3 (109295984).
4) From the product of step 2: (GlcNAc)4 (Man)3 (Asn)1 => (GlcNAc)5 (Man)3 (Asn)1. UDP-N-acetyl-D-glucosamine + G00015 <=> UDP + G00020 (R05987, EC 2.4.1.145). Catalysed by alpha-1,3-mannosylglycoprotein beta-1,4-N-acetylglucosaminyltransferase A/B: MGAT4B (109289902), MGAT4D (109301174), MGAT4A (109303125).
5) (GlcNAc)5 (Man)3 (Asn)1 => (GlcNAc)6 (Man)3 (Asn)1. UDP-N-acetyl-D-glucosamine + G00020 <=> UDP + G00021 (R05991, EC 2.4.1.155). Catalysed by alpha-1,3(6)-mannosylglycoprotein beta-1,6-N-acetyl-glucosaminyltransferase: MGAT5 (109301368); mannosyl alpha-1,6-glycoprotein beta-1,6-N-acetyl-glucosaminyltransferase, isozyme B: MGAT5B (109287640).
6) (GlcNAc)6 (Man)3 (Asn)1 => (GlcNAc)7 (Man)3 (Asn)1. UDP-N-acetyl-D-glucosamine + G00021 <=> UDP + G00022 (R05992, EC 2.4.1.201). Catalysed by alpha-1,3-mannosylglycoprotein beta-1,4-N-acetylglucosaminyltransferase C: MGAT4C (109295775).
7) From the product of step 2: (GlcNAc)4 (Man)3 (Asn)1 => Core fucose. GDP-L-fucose + G00015 <=> GDP + Core fucose (R05988, EC 2.4.1.68). Catalysed by glycoprotein 6-alpha-L-fucosyltransferase: FUT8 (109298876).
8) Core fucose => (Gal)2 (GlcNAc)4 (LFuc)1 (Man)3 (Asn)1. 2 UDP-D-galactose + Core fucose <=> 2 UDP + G00017 (R05989, EC 2.4.1.38). Catalysed by beta-1,4-galactosyltransferase 1: B4GALT1 (109298077); beta-1,4-galactosyltransferase 2: B4GALT2 (109286748); beta-1,4-galactosyltransferase 3: B4GALT3 (109304648).
9) (Gal)2 (GlcNAc)4 (LFuc)1 (Man)3 (Asn)1 => DS 3. 2 CMP-N-acetylneuraminate + G00017 <=> 2 CMP + DS 3 (R05990, EC 2.4.3.1). Catalysed by beta-galactoside alpha-2,6-sialyltransferase (sialyltransferase 1): 109288223.

## N-glycan precursor biosynthesis (module M00055, partly present)
1) Dolichyl phosphate => N-Acetyl-D-glucosaminyldiphosphodolichol. Reaction R05969. No gene is listed for this step.
2) N-Acetyl-D-glucosaminyldiphosphodolichol => N,N'-Chitobiosyldiphosphodolichol. UDP-N-acetyl-D-glucosamine + N-Acetyl-D-glucosaminyldiphosphodolichol <=> UDP + N,N'-Chitobiosyldiphosphodolichol (R05970, EC 2.4.1.141). Catalysed by beta-1,4-N-acetylglucosaminyltransferase: 109298304, ALG13 (109300725); beta-1,4-N-acetylglucosaminyltransferase: ALG14 (109286859).
3) N,N'-Chitobiosyldiphosphodolichol => (GlcNAc)2 (Man)1 (PP-Dol)1. Reaction R05972. No gene is listed for this step.
4) (GlcNAc)2 (Man)1 (PP-Dol)1 => (GlcNAc)2 (Man)2 (PP-Dol)1. GDP-D-mannose + G00003 <=> GDP + G00004 (R05973, EC 2.4.1.132). Catalysed by alpha-1,3/alpha-1,6-mannosyltransferase: ALG2 (109291919).
5) (GlcNAc)2 (Man)2 (PP-Dol)1 => (GlcNAc)2 (Man)3 (PP-Dol)1. GDP-D-mannose + G00004 <=> GDP + G00005 (R06238, EC 2.4.1.257). Catalysed by alpha-1,3/alpha-1,6-mannosyltransferase: ALG2.
6) (GlcNAc)2 (Man)3 (PP-Dol)1 => (GlcNAc)2 (Man)4 (PP-Dol)1. G00005 + GDP-D-mannose <=> G10526 + GDP (R06127, EC 2.4.1.131). Catalysed by alpha-1,2-mannosyltransferase: ALG11 (109302826).
7) (GlcNAc)2 (Man)4 (PP-Dol)1 => (GlcNAc)2 (Man)5 (PP-Dol)1. G10526 + GDP-D-mannose <=> G00006 + GDP (R06128, EC 2.4.1.131). Catalysed by alpha-1,2-mannosyltransferase: ALG11.
8) (GlcNAc)2 (Man)5 (PP-Dol)1 => (GlcNAc)2 (Man)6 (PP-Dol)1. Dolichyl phosphate D-mannose + G00006 <=> Dolichyl phosphate + G10595 (R06258, EC 2.4.1.258). Catalysed by alpha-1,3-mannosyltransferase: ALG3 (109287758).
9) (GlcNAc)2 (Man)6 (PP-Dol)1 => (GlcNAc)2 (Man)7 (PP-Dol)1. Dolichyl phosphate D-mannose + G10595 <=> Dolichyl phosphate + G10596 (R06259, EC 2.4.1.259). Catalysed by alpha-1,2-mannosyltransferase: ALG9 (109291493).
10) (GlcNAc)2 (Man)7 (PP-Dol)1 => (GlcNAc)2 (Man)8 (PP-Dol)1. Dolichyl phosphate D-mannose + G10596 <=> Dolichyl phosphate + G10597 (R06260, EC 2.4.1.260). Catalysed by alpha-1,6-mannosyltransferase: ALG12 (109292099).
11) (GlcNAc)2 (Man)8 (PP-Dol)1 => (GlcNAc)2 (Man)9 (PP-Dol)1. Dolichyl phosphate D-mannose + G10597 <=> Dolichyl phosphate + G00007 (R06261, EC 2.4.1.261). Catalysed by alpha-1,2-mannosyltransferase: ALG9.
12) From the substrate of step 1: Dolichyl phosphate => Dolichyl beta-D-glucosyl phosphate. UDP-glucose + Dolichyl phosphate <=> UDP + Dolichyl beta-D-glucosyl phosphate (R01005, EC 2.4.1.117). Catalysed by dolichyl-phosphate beta-glucosyltransferase: ALG5 (109302849).
13) Dolichyl beta-D-glucosyl phosphate + (GlcNAc)2 (Man)9 (PP-Dol)1 => (Glc)1 (GlcNAc)2 (Man)9 (PP-Dol)1. Dolichyl D-glucosyl phosphate + G00007 <=> Dolichyl phosphate + G10598 (R06262, EC 2.4.1.267). Catalysed by alpha-1,3-glucosyltransferase: ALG6 (109286575).
14) (Glc)1 (GlcNAc)2 (Man)9 (PP-Dol)1 => (Glc)2 (GlcNAc)2 (Man)9 (PP-Dol)1. Dolichyl D-glucosyl phosphate + G10598 <=> Dolichyl phosphate + G10599 (R06263, EC 2.4.1.265). Catalysed by alpha-1,3-glucosyltransferase: ALG8 (109302982).
15) (Glc)2 (GlcNAc)2 (Man)9 (PP-Dol)1 => (Glc)3 (GlcNAc)2 (Man)9 (PP-Dol)1. Dolichyl D-glucosyl phosphate + G10599 <=> Dolichyl phosphate + G00008 (R06264, EC 2.4.1.256). Catalysed by alpha-1,2-glucosyltransferase: ALG10 (109292115).

## Further reactions
* (GlcNAc)2 (Man)9 (Asn)1 => (GlcNAc)2 (Man)8 (Asn)1. H2O + G00011 <=> D-Mannose + G10694 (R06722, EC 3.2.1.209). Catalysed by endoplasmic reticulum Man9GlcNAc2 1,2-alpha-mannosidase: MAN1B1 (109292847).
* (GlcNAc)2 (Man)8 (Asn)1 => (GlcNAc)2 (Man)5 (Asn)1. G10694 + 3 H2O <=> G00012 + 3 D-Mannose (R12479, EC 3.2.1.113). Catalysed by mannosyl-oligosaccharide alpha-1,2-mannosidase: MAN1C1 (109294154), MAN1A2 (109296605), MAN1A1 (109299697).
* (Glc)3 (GlcNAc)2 (Man)9 (PP-Dol)1 + Protein asparagine => Dolichyl diphosphate + (Glc)3 (GlcNAc)2 (Man)9 (Asn)1. Protein asparagine + G00008 <=> Dolichyl diphosphate + G00009 (R05976, EC 2.4.99.18). Catalysed by dolichyl-diphosphooligosaccharide---protein glycosyltransferase: STT3B (109291702), STT3A (109291794); dolichyl-diphosphooligosaccharide---protein glycosyltransferase subunit 1 (ribophorin I): RPN1 (109289067); dolichyl-diphosphooligosaccharide---protein glycosyltransferase subunit 2 (ribophorin II): RPN2 (109292402); dolichyl-diphosphooligosaccharide---protein glycosyltransferase subunit DDOST/WBP1: DDOST (109293855); dolichyl-diphosphooligosaccharide---protein glycosyltransferase subunit MAGT1/TUSC3: MAGT1 (109300717), TUSC3 (109303947); oligosaccharyltransferase complex subunit OSTC: OSTC (109301063); transmembrane protein 258: TMEM258 (109289084).
* Dolichol => Dolichyl phosphate. CTP + Dolichol <=> CDP + Dolichyl phosphate (R01018, EC 2.7.1.108). Catalysed by dolichol kinase: DOLK (109292936).
* GDP-mannose + Dolichyl phosphate => Dolichyl phosphate D-mannose. GDP-mannose + Dolichyl phosphate <=> GDP + Dolichyl phosphate D-mannose (R01009, EC 2.4.1.83). Catalysed by dolichol-phosphate mannosyltransferase: DPM1 (109292677); dolichol phosphate-mannose biosynthesis regulatory protein: DPM2 (109292901).
* Dolichyl diphosphate => Dolichyl phosphate. Dolichyl diphosphate + H2O <=> Dolichyl phosphate + Orthophosphate (R01004, EC 3.6.1.43). Catalysed by dolichyldiphosphatase: DOLPP1 (109292943).
* Polyprenol => Dolichol. Dolichol + NADP+ <=> Polyprenol + NADPH + H+ (R12299, EC 1.3.1.94). Catalysed by 3-oxo-5-alpha-steroid 4-dehydrogenase 3 / polyprenol reductase: SRD5A3 (109303658).
* Polyprenol => ditrans,polycis-Polyprenal. Polyprenol + NAD+ <=> ditrans,polycis-Polyprenal + NADH + H+ (R13402, EC 1.1.1.441). Catalysed by polyprenol dehydrogenase [NAD(P)H]: DHRSX (109302293).
* ditrans,polycis-Polyprenal => Dolichal. Dolichal + NADP+ <=> ditrans,polycis-Polyprenal + NADPH + H+ (R13444, EC 1.3.1.94). Catalysed by 3-oxo-5-alpha-steroid 4-dehydrogenase 3 / polyprenol reductase: SRD5A3.
* Dolichal => Dolichol. Dolichol + NADP+ <=> Dolichal + NADPH + H+ (R13403, EC 1.1.1.441). Catalysed by polyprenol dehydrogenase [NAD(P)H]: DHRSX.

## Interactions and regulation (reference wiring, genes placed by orthology)
* Key: -> activation, -| inhibition, => induced expression, =| repressed expression, --- binding, -+- dissociation, ..> indirect effect, -/- lost interaction, ... state change.
* MAN1B1 is linked to MAN1C1/MAN1A2/MAN1A1 (relation type not given)

## Other genes on the map
* ST6GAL2 (109303134): beta-galactoside alpha-2,6-sialyltransferase 2 isoform X1 [K00779; EC 2.4.3.1]

## Modules complete in this genome
* N-glycan biosynthesis, complex type (M00075)
